Pathway: Phenylalanine metabolism - Aeromicrobium chenweiae
KEGG pathway aez00360
Organism: Aeromicrobium chenweiae (Prokaryotes > Bacteria > Actinomycetota > Aeromicrobium)
Genes are placed on KEGG's reference pathway by orthology. The organism may not use every step.
Class: Metabolism > Amino acid metabolism

## Trans-cinnamate degradation, trans-cinnamate => acetyl-CoA (module M00545, partly present)
Step 1: trans-Cinnamate => cis-3-(3-Carboxyethenyl)-3,5-cyclohexadiene-1,2-diol. trans-Cinnamate + Oxygen + NADH + H+ <=> cis-3-(3-Carboxyethenyl)-3,5-cyclohexadiene-1,2-diol + NAD+ (R06783, EC 1.14.12.19). Catalysed by 3-phenylpropionate/trans-cinnamate dioxygenase ferredoxin reductase component: C3E78_03675, C3E78_13680; 3-phenylpropionate/trans-cinnamate dioxygenase ferredoxin component: C3E78_08390, C3E78_13690.
Step 2: cis-3-(3-Carboxyethenyl)-3,5-cyclohexadiene-1,2-diol => trans-2,3-Dihydroxycinnamate. Reaction R06785. No gene is listed for this step.
Step 3: From the substrate of step 1: trans-Cinnamate => trans-3-Hydroxycinnamate. Reaction R06781. No gene is listed for this step.
Step 4: trans-3-Hydroxycinnamate => trans-2,3-Dihydroxycinnamate. Reaction R06787. No gene is listed for this step.
Step 5: trans-2,3-Dihydroxycinnamate => 2-Hydroxy-6-ketononatrienedioate. trans-2,3-Dihydroxycinnamate + Oxygen <=> 2-Hydroxy-6-ketononatrienedioate (R06788, EC 1.13.11.16). Catalysed by 2,3-dihydroxyphenylpropionate 1,2-dioxygenase: C3E78_16585.
Step 6: 2-Hydroxy-6-ketononatrienedioate => 2-Hydroxy-2,4-pentadienoate. 2-Hydroxy-6-ketononatrienedioate + H2O <=> 2-Hydroxy-2,4-pentadienoate + Fumarate (R06789, EC 3.7.1.14). Catalysed by 2-hydroxy-6-oxonona-2,4-dienedioate hydrolase: C3E78_16575, C3E78_16580.
Step 7: 2-Hydroxy-2,4-pentadienoate => 4-Hydroxy-2-oxopentanoate. 2-Hydroxy-2,4-pentadienoate + H2O <=> 4-Hydroxy-2-oxopentanoate (R02601, EC 4.2.1.80). Catalysed by 2-keto-4-pentenoate hydratase: C3E78_16565, C3E78_16715.
Step 8: 4-Hydroxy-2-oxopentanoate => Acetaldehyde. Acetaldehyde + Pyruvate <=> 4-Hydroxy-2-oxopentanoate (R00750, EC 4.1.3.39). Catalysed by 4-hydroxy 2-oxovalerate aldolase: dmpG (C3E78_16535).
Step 9: Acetaldehyde <=> Acetyl-CoA. Acetaldehyde + CoA + NAD+ <=> Acetyl-CoA + NADH + H+ (R00228, EC 1.2.1.10). Catalysed by acetaldehyde dehydrogenase: C3E78_16530.

## Phenylacetate degradation, phenylaxetate => acetyl-CoA/succinyl-CoA (module M00878, partly present)
Step 1: Phenylacetic acid => Phenylacetyl-CoA. ATP + Phenylacetic acid + CoA <=> AMP + Diphosphate + Phenylacetyl-CoA (R02539, EC 6.2.1.30). Catalysed by phenylacetate-CoA ligase: paaF (C3E78_16835).
Step 2: Phenylacetyl-CoA => 2-(1,2-Epoxy-1,2-dihydrophenyl)acetyl-CoA. Phenylacetyl-CoA + Oxygen + NADPH + H+ <=> 2-(1,2-Epoxy-1,2-dihydrophenyl)acetyl-CoA + H2O + NADP+ (R09838, EC 1.14.13.149). Catalysed by ring-1,2-phenylacetyl-CoA epoxidase subunit PaaC: paaI (C3E78_16810); ring-1,2-phenylacetyl-CoA epoxidase subunit PaaD: paaJ (C3E78_16805); ring-1,2-phenylacetyl-CoA epoxidase subunit PaaE: paaK (C3E78_16800).
Step 3: 2-(1,2-Epoxy-1,2-dihydrophenyl)acetyl-CoA <=> 2-Oxepin-2(3H)-ylideneacetyl-CoA (R09837, EC 5.3.3.18). Catalysed by 2-(1,2-epoxy-1,2-dihydrophenyl)acetyl-CoA isomerase: C3E78_01190, C3E78_13855, C3E78_16440, C3E78_16840.
Step 4: 2-Oxepin-2(3H)-ylideneacetyl-CoA => 3-Oxo-5,6-dehydrosuberyl-CoA semialdehyde. Reaction R09836. No gene is listed for this step.
Step 5: 3-Oxo-5,6-dehydrosuberyl-CoA semialdehyde => 3-Oxo-5,6-dehydrosuberyl-CoA. Reaction R09820. No gene is listed for this step.
Step 6: 3-Oxo-5,6-dehydrosuberyl-CoA => 5-Carboxy-2-pentenoyl-CoA. 3-Oxo-5,6-dehydrosuberyl-CoA + CoA <=> 5-Carboxy-2-pentenoyl-CoA + Acetyl-CoA (R09839, EC 2.3.1.223). Catalysed by 2-(1,2-epoxy-1,2-dihydrophenyl)acetyl-CoA isomerase: C3E78_01190, C3E78_13855, C3E78_16440, C3E78_16840.
Step 7: 5-Carboxy-2-pentenoyl-CoA => (3S)-3-Hydroxyadipyl-CoA. 5-Carboxy-2-pentenoyl-CoA + H2O <=> (3S)-3-Hydroxyadipyl-CoA (R06942, EC 4.2.1.17). Catalysed by enoyl-CoA hydratase: C3E78_04505, C3E78_12300.
Step 8: (3S)-3-Hydroxyadipyl-CoA => 3-Oxoadipyl-CoA. (3S)-3-Hydroxyadipyl-CoA + NAD+ <=> 3-Oxoadipyl-CoA + NADH + H+ (R06941, EC 1.1.1.157). Catalysed by 3-hydroxybutyryl-CoA dehydrogenase: C3E78_09545, C3E78_12385, C3E78_16505.
Step 9: 3-Oxoadipyl-CoA => Succinyl-CoA. Reaction R00829. No gene is listed for this step.

## Further reactions
3-(2,3-Dihydroxyphenyl)propanoate => 2-Hydroxy-6-oxonona-2,4-diene-1,9-dioate. 3-(2,3-Dihydroxyphenyl)propanoate + Oxygen <=> 2-Hydroxy-6-oxonona-2,4-diene-1,9-dioate (R04376, EC 1.13.11.16). Catalysed by 2,3-dihydroxyphenylpropionate 1,2-dioxygenase: C3E78_16585.
2-Hydroxy-6-oxonona-2,4-diene-1,9-dioate => Succinate + 2-Hydroxy-2,4-pentadienoate. 2-Hydroxy-2,4-pentadienoate + Succinate <=> 2-Hydroxy-6-oxonona-2,4-diene-1,9-dioate + H2O (R02603, EC 3.7.1.14). Catalysed by 2-hydroxy-6-oxonona-2,4-dienedioate hydrolase: C3E78_16575, C3E78_16580.
Phenylpropanoate => cis-3-(Carboxy-ethyl)-3,5-cyclo-hexadiene-1,2-diol. Phenylpropanoate + Oxygen + NADH + H+ <=> cis-3-(Carboxy-ethyl)-3,5-cyclo-hexadiene-1,2-diol + NAD+ (R06782, EC 1.14.12.19). Catalysed by 3-phenylpropionate/trans-cinnamate dioxygenase ferredoxin reductase component: C3E78_03675, C3E78_13680; 3-phenylpropionate/trans-cinnamate dioxygenase ferredoxin component: C3E78_08390, C3E78_13690.
Phenylacetyl-CoA => Phenylacetic acid. Phenylacetyl-CoA + H2O <=> Phenylacetic acid + CoA (R09840, EC 3.1.2.-). Catalysed by acyl-CoA thioesterase: paaD (C3E78_16795).
Phenylpyruvate <=> L-Phenylalanine. L-Phenylalanine + 2-Oxoglutarate <=> Phenylpyruvate + L-Glutamate (R00694, EC 2.6.1.9). Catalysed by histidinol-phosphate aminotransferase: C3E78_07260, hisC (C3E78_17255).
Phenylpyruvate => 2-Hydroxyphenylacetate. Phenylpyruvate + Oxygen <=> 2-Hydroxyphenylacetate + CO2 (R01372, EC 1.13.11.27). Catalysed by 4-hydroxyphenylpyruvate dioxygenase: hppD (C3E78_04555).
Phenylacetaldehyde <=> Phenylacetic acid. Phenylacetaldehyde + NAD+ + H2O <=> Phenylacetic acid + NADH + H+ (R02536, EC 1.2.1.39). Catalysed by phenylacetaldehyde dehydrogenase: C3E78_17335.
2-Phenylacetamide => Phenylacetic acid. 2-Phenylacetamide + H2O <=> Phenylacetic acid + Ammonia (R02540, EC 3.5.1.4). Catalysed by amidase: C3E78_03745, C3E78_03780, C3E78_06210, C3E78_16985.
L-Phenylalanine => 2-Phenylacetamide. L-Phenylalanine + Oxygen <=> 2-Phenylacetamide + CO2 (R00698, EC 1.11.1.21). Catalysed by catalase-peroxidase: katG (C3E78_04485).
Phenethylamine <=> Phenylacetaldehyde. Phenethylamine + Oxygen + H2O <=> Phenylacetaldehyde + Ammonia + Hydrogen peroxide (R02613, EC 1.4.3.21). Catalysed by primary-amine oxidase: tynA (C3E78_16630), tynA (C3E78_16735).

## Other genes on the map
C3E78_16820: 1,2-phenylacetyl-CoA epoxidase subunit
C3E78_16815: 1,2-phenylacetyl-CoA epoxidase subunit
